Clusters of the STRING functional association network
Organism: Saccharophagus degradans

Mixed, incl. DNA/RNA polymerase superfamily, and Mismatch repair: polA (DNA polymerase I); Sde_0446 (Conserved hypothetical protein); Sde_1158 (5'-3' exonuclease); mutS (DNA mismatch repair protein MutS); Sde_1489 (ATP-dependent DNA helicase RecQ); Sde_1511 (DNA damage-inducible DNA polymerase II); topB (DNA topoisomerase III); dinB (DNA-directed DNA polymerase); mutL (DNA mismatch repair protein MutL); mutM (DNA-(apurinic or apyrimidinic site) lyase / Formamidopyrimidine-DNA gl)
Mixed, incl. Globin/Protoglobin, and Dienelactone hydrolase family: Sde_1540 (Glutaredoxin); Sde_1541 (Globin); Sde_1543 (Conserved hypothetical protein); Sde_1544 (Dienelactone hydrolase); Sde_1545 (YaeQ)
Mixed, incl. Prokaryotic cytochrome b561, and YceI-like domain: Sde_0310 (Methyl-accepting chemotaxis sensory transducer); Sde_0311 (Conserved hypothetical protein); Sde_0312 (Conserved hypothetical protein); Sde_0313 (Type IV pilus assembly PilZ); cbm2A (Cellulose-binding protein); Sde_1490 (Conserved hypothetical protein); Sde_1491 (Cytochrome B561); Sde_1492 (Hypothetical protein); Sde_1738 (Cytochrome B561); Sde_1739 (YceI); Sde_1740 (Hypothetical protein); Sde_3227 (Protein of unknown function DUF336); Sde_3228 (Hypothetical protein); Sde_3229 (YceI); rimO (Conserved hypothetical protein); Sde_3852 (Methyltransferase type 11); Sde_3853 (Hypothetical protein); Sde_3854 (Conserved hypothetical protein); Sde_4003 (Cytochrome B561)
Mixed, incl. Prokaryotic cytochrome b561, and YceI-like domain: cbm2A (Cellulose-binding protein); Sde_1490 (Conserved hypothetical protein); Sde_1491 (Cytochrome B561); Sde_1492 (Hypothetical protein); Sde_1738 (Cytochrome B561); Sde_1739 (YceI); Sde_1740 (Hypothetical protein); Sde_3227 (Protein of unknown function DUF336); Sde_3228 (Hypothetical protein); Sde_3229 (YceI); rimO (Conserved hypothetical protein); Sde_4003 (Cytochrome B561)
YceI-like domain, and Prokaryotic cytochrome b561: cbm2A (Cellulose-binding protein); Sde_1738 (Cytochrome B561); Sde_1739 (YceI); Sde_3229 (YceI); Sde_4003 (Cytochrome B561)
5-3 exonuclease, and Mismatch repair: polA (DNA polymerase I); Sde_1158 (5'-3' exonuclease); mutS (DNA mismatch repair protein MutS); mutL (DNA mismatch repair protein MutL); mutM (DNA-(apurinic or apyrimidinic site) lyase / Formamidopyrimidine-DNA gl)
Mixed, incl. Protein of unknown function (DUF938), and Clan AA aspartic peptidase, C-terminal: Sde_0310 (Methyl-accepting chemotaxis sensory transducer); Sde_0311 (Conserved hypothetical protein); Sde_0312 (Conserved hypothetical protein); Sde_0313 (Type IV pilus assembly PilZ); Sde_3852 (Methyltransferase type 11); Sde_3853 (Hypothetical protein); Sde_3854 (Conserved hypothetical protein)
Mixed, incl. ATP-binding cassette (ABC) transporter complex, and ABC transporters: Sde_0057 (ABC-3); znuC (ABC transporter related); Sde_0059 (Transcriptional regulator, Fur family); Sde_0060 (Transcriptional regulator, XRE family); Sde_0100 (Succinylglutamate desuccinylase/aspartoacylase); Sde_0526 (ABC transporter related); Sde_0527 (Protein of unknown function UPF0047); Sde_1169 (Hypothetical protein); Sde_1170 (ABC transporter related); Sde_1171 (ABC-2 family protein); Sde_1364 (Binding-protein-dependent transport systems inner membrane component); Sde_1365 (Binding-protein-dependent transport systems inner membrane component); potA (Spermidine/putrescine ABC transporter ATP-binding subunit); Sde_1367 (Extracellular solute-binding protein, family 1); Sde_1495 (Nitroreductase); Sde_1724 (Flavodoxin, long chain); Sde_1974 (Fe2+/Zn2+ uptake regulation protein); Sde_2026 (Thimet oligopeptidase); Sde_2027 (Extracellular solute-binding protein, family 5); Sde_2028 (Extracellular solute-binding protein, family 5); Sde_2029 (Binding-protein-dependent transport systems inner membrane component); Sde_2030 (Binding-protein-dependent transport systems inner membrane component); Sde_2031 (ABC transporter related); rimK (SSU ribosomal protein S6P modification protein); Sde_2033 (Succinylglutamate desuccinylase/aspartoacylase); Sde_2034 (Protein of unknown function DUF785); Sde_2114 (Beta-lactamase-like protein); fur (Ferric-uptake regulator); Sde_2822 (Protein of unknown function UPF0066); Sde_2912 (Conserved hypothetical protein); Sde_2913 (Conserved hypothetical protein); Sde_2923 (ABC transporter related); Sde_2924 (ABC-2 family protein); Sde_2940 (Membrane protein); Sde_2941 (Peptidase C26); Sde_2942 (Conserved hypothetical protein); Sde_2943 (Histidine kinase); Sde_3047 (Serine/threonine protein kinase); Sde_3048 (Membrane-flanked domain); Sde_3049 (UBA/THIF-type NAD/FAD binding fold); Sde_3050 (Hypothetical protein); Sde_3051 (Hypothetical protein); Sde_3055 (TatD-related deoxyribonuclease); Sde_3056 (Hypothetical protein); Sde_3382 (FeoA); Sde_3383 (Ferrous iron transport protein B); Sde_3523 (Hypothetical protein); Sde_3524 (ABC transporter related); Sde_3525 (Transcriptional regulator, GntR family); Sde_3526 (Hypothetical protein); Sde_3527 (Multi antimicrobial extrusion protein MatE); Sde_3529 (Hypothetical protein); Sde_3734 (Hypothetical protein); Sde_3735 (ABC-type Na+ efflux pump permease component-like protein); Sde_3736 (ABC transporter related); Sde_3737 (Nitroreductase); Sde_3738 (Conserved hypothetical protein); Sde_3739 (Hypothetical protein)
Mixed, incl. ABC transporters, and Ferric-uptake regulator: Sde_0057 (ABC-3); znuC (ABC transporter related); Sde_0059 (Transcriptional regulator, Fur family); Sde_0060 (Transcriptional regulator, XRE family); Sde_0100 (Succinylglutamate desuccinylase/aspartoacylase); Sde_1364 (Binding-protein-dependent transport systems inner membrane component); Sde_1365 (Binding-protein-dependent transport systems inner membrane component); potA (Spermidine/putrescine ABC transporter ATP-binding subunit); Sde_1367 (Extracellular solute-binding protein, family 1); Sde_1724 (Flavodoxin, long chain); Sde_1974 (Fe2+/Zn2+ uptake regulation protein); Sde_2026 (Thimet oligopeptidase); Sde_2027 (Extracellular solute-binding protein, family 5); Sde_2028 (Extracellular solute-binding protein, family 5); Sde_2029 (Binding-protein-dependent transport systems inner membrane component); Sde_2030 (Binding-protein-dependent transport systems inner membrane component); Sde_2031 (ABC transporter related); rimK (SSU ribosomal protein S6P modification protein); Sde_2033 (Succinylglutamate desuccinylase/aspartoacylase); Sde_2034 (Protein of unknown function DUF785); fur (Ferric-uptake regulator); Sde_2912 (Conserved hypothetical protein); Sde_2913 (Conserved hypothetical protein); Sde_2940 (Membrane protein); Sde_2941 (Peptidase C26); Sde_2942 (Conserved hypothetical protein); Sde_2943 (Histidine kinase); Sde_3382 (FeoA); Sde_3383 (Ferrous iron transport protein B)
Mixed, incl. beta-Lactam resistance, and Polyamine transport: Sde_0100 (Succinylglutamate desuccinylase/aspartoacylase); Sde_1364 (Binding-protein-dependent transport systems inner membrane component); Sde_1365 (Binding-protein-dependent transport systems inner membrane component); potA (Spermidine/putrescine ABC transporter ATP-binding subunit); Sde_1367 (Extracellular solute-binding protein, family 1); Sde_2026 (Thimet oligopeptidase); Sde_2027 (Extracellular solute-binding protein, family 5); Sde_2028 (Extracellular solute-binding protein, family 5); Sde_2029 (Binding-protein-dependent transport systems inner membrane component); Sde_2030 (Binding-protein-dependent transport systems inner membrane component); Sde_2031 (ABC transporter related); rimK (SSU ribosomal protein S6P modification protein); Sde_2033 (Succinylglutamate desuccinylase/aspartoacylase); Sde_2034 (Protein of unknown function DUF785); Sde_2912 (Conserved hypothetical protein); Sde_2913 (Conserved hypothetical protein); Sde_2940 (Membrane protein); Sde_2941 (Peptidase C26); Sde_2942 (Conserved hypothetical protein); Sde_2943 (Histidine kinase)
beta-Lactam resistance, and Succinylglutamate desuccinylase/aspartoacylase: Sde_0100 (Succinylglutamate desuccinylase/aspartoacylase); Sde_2026 (Thimet oligopeptidase); Sde_2027 (Extracellular solute-binding protein, family 5); Sde_2028 (Extracellular solute-binding protein, family 5); Sde_2029 (Binding-protein-dependent transport systems inner membrane component); Sde_2030 (Binding-protein-dependent transport systems inner membrane component); Sde_2031 (ABC transporter related); rimK (SSU ribosomal protein S6P modification protein); Sde_2033 (Succinylglutamate desuccinylase/aspartoacylase); Sde_2034 (Protein of unknown function DUF785)
Solute-binding protein family 5, and Amide transport: Sde_2027 (Extracellular solute-binding protein, family 5); Sde_2028 (Extracellular solute-binding protein, family 5); Sde_2029 (Binding-protein-dependent transport systems inner membrane component); Sde_2030 (Binding-protein-dependent transport systems inner membrane component); Sde_2031 (ABC transporter related)
Mixed, incl. Polyamine transport, and MetI-like superfamily: Sde_1364 (Binding-protein-dependent transport systems inner membrane component); Sde_1365 (Binding-protein-dependent transport systems inner membrane component); potA (Spermidine/putrescine ABC transporter ATP-binding subunit); Sde_1367 (Extracellular solute-binding protein, family 1); Sde_2912 (Conserved hypothetical protein); Sde_2913 (Conserved hypothetical protein); Sde_2940 (Membrane protein); Sde_2941 (Peptidase C26); Sde_2942 (Conserved hypothetical protein); Sde_2943 (Histidine kinase)
Polyamine transport, and Molybdate/tungstate binding, C-terminal: Sde_1364 (Binding-protein-dependent transport systems inner membrane component); Sde_1365 (Binding-protein-dependent transport systems inner membrane component); potA (Spermidine/putrescine ABC transporter ATP-binding subunit); Sde_1367 (Extracellular solute-binding protein, family 1); Sde_2912 (Conserved hypothetical protein)
Zinc ion transport, and Ferric-uptake regulator: Sde_0057 (ABC-3); znuC (ABC transporter related); Sde_0059 (Transcriptional regulator, Fur family); Sde_0060 (Transcriptional regulator, XRE family); Sde_1974 (Fe2+/Zn2+ uptake regulation protein)
Mixed, incl. ATP-binding cassette (ABC) transporter complex, and Bacterial PH domain: Sde_0526 (ABC transporter related); Sde_0527 (Protein of unknown function UPF0047); Sde_1169 (Hypothetical protein); Sde_1170 (ABC transporter related); Sde_1171 (ABC-2 family protein); Sde_1495 (Nitroreductase); Sde_2114 (Beta-lactamase-like protein); Sde_2822 (Protein of unknown function UPF0066); Sde_2923 (ABC transporter related); Sde_2924 (ABC-2 family protein); Sde_3047 (Serine/threonine protein kinase); Sde_3048 (Membrane-flanked domain); Sde_3049 (UBA/THIF-type NAD/FAD binding fold); Sde_3050 (Hypothetical protein); Sde_3051 (Hypothetical protein); Sde_3055 (TatD-related deoxyribonuclease); Sde_3056 (Hypothetical protein); Sde_3523 (Hypothetical protein); Sde_3524 (ABC transporter related); Sde_3525 (Transcriptional regulator, GntR family); Sde_3526 (Hypothetical protein); Sde_3527 (Multi antimicrobial extrusion protein MatE); Sde_3529 (Hypothetical protein); Sde_3734 (Hypothetical protein); Sde_3735 (ABC-type Na+ efflux pump permease component-like protein); Sde_3736 (ABC transporter related); Sde_3737 (Nitroreductase); Sde_3738 (Conserved hypothetical protein); Sde_3739 (Hypothetical protein)
Mixed, incl. ATP-binding cassette (ABC) transporter complex, and Nitroreductase: Sde_0526 (ABC transporter related); Sde_0527 (Protein of unknown function UPF0047); Sde_1169 (Hypothetical protein); Sde_1170 (ABC transporter related); Sde_1171 (ABC-2 family protein); Sde_1495 (Nitroreductase); Sde_2923 (ABC transporter related); Sde_2924 (ABC-2 family protein); Sde_3523 (Hypothetical protein); Sde_3524 (ABC transporter related); Sde_3525 (Transcriptional regulator, GntR family); Sde_3526 (Hypothetical protein); Sde_3527 (Multi antimicrobial extrusion protein MatE); Sde_3529 (Hypothetical protein); Sde_3734 (Hypothetical protein); Sde_3735 (ABC-type Na+ efflux pump permease component-like protein); Sde_3736 (ABC transporter related); Sde_3737 (Nitroreductase); Sde_3738 (Conserved hypothetical protein); Sde_3739 (Hypothetical protein)
Mixed, incl. ATP-binding cassette (ABC) transporter complex, and Nitroreductase: Sde_0526 (ABC transporter related); Sde_0527 (Protein of unknown function UPF0047); Sde_1169 (Hypothetical protein); Sde_1170 (ABC transporter related); Sde_1171 (ABC-2 family protein); Sde_1495 (Nitroreductase); Sde_2923 (ABC transporter related); Sde_2924 (ABC-2 family protein); Sde_3734 (Hypothetical protein); Sde_3735 (ABC-type Na+ efflux pump permease component-like protein); Sde_3736 (ABC transporter related); Sde_3737 (Nitroreductase); Sde_3738 (Conserved hypothetical protein); Sde_3739 (Hypothetical protein)
ABC-2 transporter, and ATP-binding cassette (ABC) transporter complex: Sde_1169 (Hypothetical protein); Sde_1170 (ABC transporter related); Sde_1171 (ABC-2 family protein); Sde_2923 (ABC transporter related); Sde_2924 (ABC-2 family protein)
Mixed, incl. Nitroreductase, and ABC-type transporter activity: Sde_3734 (Hypothetical protein); Sde_3735 (ABC-type Na+ efflux pump permease component-like protein); Sde_3736 (ABC transporter related); Sde_3737 (Nitroreductase); Sde_3738 (Conserved hypothetical protein); Sde_3739 (Hypothetical protein)
Mixed, incl. Xenobiotic transport, and Transcription regulator HTH, GntR: Sde_3523 (Hypothetical protein); Sde_3524 (ABC transporter related); Sde_3525 (Transcriptional regulator, GntR family); Sde_3526 (Hypothetical protein); Sde_3527 (Multi antimicrobial extrusion protein MatE)
Bacterial PH domain, and ThiF/MoeB/HesA family: Sde_3047 (Serine/threonine protein kinase); Sde_3048 (Membrane-flanked domain); Sde_3049 (UBA/THIF-type NAD/FAD binding fold); Sde_3050 (Hypothetical protein); Sde_3051 (Hypothetical protein)
Mixed, incl. LysR, substrate-binding, and Oxidoreductase activity, acting on single donors with incorporation of molecular oxygen: Sde_0137 (Hypothetical protein); Sde_0141 (Hypothetical protein); Sde_0246 (MscS Mechanosensitive ion channel); Sde_0300 (Hypothetical protein); Sde_0301 (Hypothetical protein); Sde_0302 (NADPH-dependent FMN reductase); Sde_0303 (Hypothetical protein); Sde_0637 (Metal dependent phosphohydrolase); Sde_0639 (Hypothetical protein); Sde_0640 (Pirin-like protein); Sde_0657 (Transcriptional regulator, LysR family); Sde_1147 (Hypothetical protein); Sde_1148 (Peptidoglycan-binding domain 1); Sde_1149 (Hypothetical protein); Sde_1514 (Carboxylesterase); Sde_1666 (Protein of unknown function DUF81); Sde_1667 (LysR, substrate-binding); Sde_2087 (Transcriptional regulator, LysR family); Sde_2540 (Transcriptional regulator, LysR family); Sde_2770 (Uracil-DNA glycosylase superfamily); Sde_2771 (Conserved hypothetical protein); Sde_2772 (Conserved hypothetical protein); Sde_2773 (Protein of unknown function DUF6, transmembrane); Sde_2774 (LysR, substrate-binding); Sde_2775 (Putative cyclase); Sde_2776 (Nitroreductase); Sde_2777 (Integrase, catalytic region); Sde_2792 (Serine/threonine protein kinase); Sde_2793 (Hypothetical protein); Sde_2794 (Hypothetical protein); Sde_2804 (Transcriptional regulator, LysR family); Sde_2874 (Hypothetical protein); Sde_2875 (Transcriptional regulator, LysR family); Sde_2876 (Glyoxalase/bleomycin resistance protein/dioxygenase); Sde_3230 (LysR, substrate-binding); Sde_3231 (Extradiol ring-cleavage dioxygenase, class III enzyme, subunit B); Sde_3263 (Hypothetical protein); nhaA2 (Na+/H+ antiporter NhaA); Sde_3265 (Transcriptional regulator, LysR family); Sde_3266 (Hypothetical protein); Sde_3436 (Hypothetical protein); Sde_3437 (Lipase (class 3)); Sde_3471 (Conserved hypothetical protein); Sde_3472 (MscS Mechanosensitive ion channel); Sde_3740 (A-glycosyltransferase-like protein); Sde_3741 (B-glycosyltransferase-like protein); Sde_3742 (Glycosyltransferase-like protein); Sde_3743 (Pirin-like protein); azoR ((Acyl-carrier protein) phosphodiesterase); Sde_3745 (LysR, substrate-binding); Sde_3950 (Conserved hypothetical protein); Sde_3951 (Hypothetical protein); Sde_3952 (Nitroreductase); Sde_3954 (ThiJ/PfpI); Sde_3955 (Transcriptional regulator, LysR family); Sde_3977 (LysR, substrate-binding); Sde_3978 (Protein of unknown function DUF1330)
Mixed, incl. LysR, substrate-binding, and Oxidoreductase activity, acting on single donors with incorporation of molecular oxygen: Sde_0137 (Hypothetical protein); Sde_0141 (Hypothetical protein); Sde_0246 (MscS Mechanosensitive ion channel); Sde_0300 (Hypothetical protein); Sde_0301 (Hypothetical protein); Sde_0302 (NADPH-dependent FMN reductase); Sde_0303 (Hypothetical protein); Sde_0637 (Metal dependent phosphohydrolase); Sde_0639 (Hypothetical protein); Sde_0640 (Pirin-like protein); Sde_0657 (Transcriptional regulator, LysR family); Sde_1147 (Hypothetical protein); Sde_1148 (Peptidoglycan-binding domain 1); Sde_1149 (Hypothetical protein); Sde_1514 (Carboxylesterase); Sde_1666 (Protein of unknown function DUF81); Sde_1667 (LysR, substrate-binding); Sde_2087 (Transcriptional regulator, LysR family); Sde_2540 (Transcriptional regulator, LysR family); Sde_2770 (Uracil-DNA glycosylase superfamily); Sde_2771 (Conserved hypothetical protein); Sde_2772 (Conserved hypothetical protein); Sde_2773 (Protein of unknown function DUF6, transmembrane); Sde_2774 (LysR, substrate-binding); Sde_2775 (Putative cyclase); Sde_2776 (Nitroreductase); Sde_2777 (Integrase, catalytic region); Sde_2804 (Transcriptional regulator, LysR family); Sde_2874 (Hypothetical protein); Sde_2875 (Transcriptional regulator, LysR family); Sde_2876 (Glyoxalase/bleomycin resistance protein/dioxygenase); Sde_3230 (LysR, substrate-binding); Sde_3231 (Extradiol ring-cleavage dioxygenase, class III enzyme, subunit B); Sde_3263 (Hypothetical protein); nhaA2 (Na+/H+ antiporter NhaA); Sde_3265 (Transcriptional regulator, LysR family); Sde_3266 (Hypothetical protein); Sde_3436 (Hypothetical protein); Sde_3437 (Lipase (class 3)); Sde_3471 (Conserved hypothetical protein); Sde_3472 (MscS Mechanosensitive ion channel); Sde_3740 (A-glycosyltransferase-like protein); Sde_3741 (B-glycosyltransferase-like protein); Sde_3742 (Glycosyltransferase-like protein); Sde_3743 (Pirin-like protein); azoR ((Acyl-carrier protein) phosphodiesterase); Sde_3745 (LysR, substrate-binding); Sde_3954 (ThiJ/PfpI); Sde_3955 (Transcriptional regulator, LysR family); Sde_3977 (LysR, substrate-binding); Sde_3978 (Protein of unknown function DUF1330)
Mixed, incl. LysR, substrate-binding, and Oxidoreductase activity, acting on single donors with incorporation of molecular oxygen: Sde_0637 (Metal dependent phosphohydrolase); Sde_0639 (Hypothetical protein); Sde_0640 (Pirin-like protein); Sde_0657 (Transcriptional regulator, LysR family); Sde_1147 (Hypothetical protein); Sde_1148 (Peptidoglycan-binding domain 1); Sde_1149 (Hypothetical protein); Sde_1514 (Carboxylesterase); Sde_1666 (Protein of unknown function DUF81); Sde_1667 (LysR, substrate-binding); Sde_2087 (Transcriptional regulator, LysR family); Sde_2540 (Transcriptional regulator, LysR family); Sde_2804 (Transcriptional regulator, LysR family); Sde_2874 (Hypothetical protein); Sde_2875 (Transcriptional regulator, LysR family); Sde_2876 (Glyoxalase/bleomycin resistance protein/dioxygenase); Sde_3230 (LysR, substrate-binding); Sde_3231 (Extradiol ring-cleavage dioxygenase, class III enzyme, subunit B); Sde_3263 (Hypothetical protein); nhaA2 (Na+/H+ antiporter NhaA); Sde_3265 (Transcriptional regulator, LysR family); Sde_3266 (Hypothetical protein); Sde_3436 (Hypothetical protein); Sde_3437 (Lipase (class 3)); Sde_3740 (A-glycosyltransferase-like protein); Sde_3741 (B-glycosyltransferase-like protein); Sde_3742 (Glycosyltransferase-like protein); Sde_3743 (Pirin-like protein); azoR ((Acyl-carrier protein) phosphodiesterase); Sde_3745 (LysR, substrate-binding); Sde_3954 (ThiJ/PfpI); Sde_3955 (Transcriptional regulator, LysR family); Sde_3977 (LysR, substrate-binding); Sde_3978 (Protein of unknown function DUF1330)
Mixed, incl. LysR, substrate-binding, and PGBD superfamily: Sde_0637 (Metal dependent phosphohydrolase); Sde_0657 (Transcriptional regulator, LysR family); Sde_1147 (Hypothetical protein); Sde_1148 (Peptidoglycan-binding domain 1); Sde_1149 (Hypothetical protein); Sde_1666 (Protein of unknown function DUF81); Sde_1667 (LysR, substrate-binding); Sde_2087 (Transcriptional regulator, LysR family); Sde_2540 (Transcriptional regulator, LysR family); Sde_2804 (Transcriptional regulator, LysR family); Sde_2874 (Hypothetical protein); Sde_2875 (Transcriptional regulator, LysR family); Sde_2876 (Glyoxalase/bleomycin resistance protein/dioxygenase); Sde_3230 (LysR, substrate-binding); Sde_3263 (Hypothetical protein); nhaA2 (Na+/H+ antiporter NhaA); Sde_3265 (Transcriptional regulator, LysR family); Sde_3266 (Hypothetical protein); Sde_3954 (ThiJ/PfpI); Sde_3955 (Transcriptional regulator, LysR family); Sde_3977 (LysR, substrate-binding); Sde_3978 (Protein of unknown function DUF1330)
LysR, substrate-binding, and DJ-1/PfpI: Sde_0637 (Metal dependent phosphohydrolase); Sde_0657 (Transcriptional regulator, LysR family); Sde_1666 (Protein of unknown function DUF81); Sde_1667 (LysR, substrate-binding); Sde_2087 (Transcriptional regulator, LysR family); Sde_2540 (Transcriptional regulator, LysR family); Sde_2804 (Transcriptional regulator, LysR family); Sde_3230 (LysR, substrate-binding); Sde_3954 (ThiJ/PfpI); Sde_3955 (Transcriptional regulator, LysR family); Sde_3977 (LysR, substrate-binding); Sde_3978 (Protein of unknown function DUF1330)
LysR, substrate-binding: Sde_0637 (Metal dependent phosphohydrolase); Sde_0657 (Transcriptional regulator, LysR family); Sde_2087 (Transcriptional regulator, LysR family); Sde_2540 (Transcriptional regulator, LysR family); Sde_2804 (Transcriptional regulator, LysR family); Sde_3230 (LysR, substrate-binding)
DNA excision, and DExx box DNA helicase domain superfamily: rep (ATP-dependent DNA helicase Rep); uvrA (Excinuclease ABC subunit A); uvrB (Excinuclease ABC subunit B); uvrC (Excinuclease ABC subunit C); Sde_3764 (ATP-dependent DNA helicase UvrD)
Mixed, incl. PGBD superfamily, and Rap1a immunity protein: Sde_1147 (Hypothetical protein); Sde_1148 (Peptidoglycan-binding domain 1); Sde_1149 (Hypothetical protein); Sde_3263 (Hypothetical protein); nhaA2 (Na+/H+ antiporter NhaA); Sde_3265 (Transcriptional regulator, LysR family); Sde_3266 (Hypothetical protein)
Mixed, incl. Oxidoreductase activity, acting on single donors with incorporation of molecular oxygen, and Lipopolysaccharide core region metabolic process: Sde_0639 (Hypothetical protein); Sde_0640 (Pirin-like protein); Sde_1514 (Carboxylesterase); Sde_3231 (Extradiol ring-cleavage dioxygenase, class III enzyme, subunit B); Sde_3436 (Hypothetical protein); Sde_3437 (Lipase (class 3)); Sde_3740 (A-glycosyltransferase-like protein); Sde_3741 (B-glycosyltransferase-like protein); Sde_3742 (Glycosyltransferase-like protein); Sde_3743 (Pirin-like protein); azoR ((Acyl-carrier protein) phosphodiesterase); Sde_3745 (LysR, substrate-binding)
Mixed, incl. Oxidoreductase activity, acting on single donors with incorporation of molecular oxygen, and Response to heat: Sde_0639 (Hypothetical protein); Sde_0640 (Pirin-like protein); Sde_1514 (Carboxylesterase); Sde_3231 (Extradiol ring-cleavage dioxygenase, class III enzyme, subunit B); Sde_3436 (Hypothetical protein); Sde_3437 (Lipase (class 3))
Mixed, incl. Pirin, and Lipopolysaccharide core region metabolic process: Sde_3740 (A-glycosyltransferase-like protein); Sde_3741 (B-glycosyltransferase-like protein); Sde_3742 (Glycosyltransferase-like protein); Sde_3743 (Pirin-like protein); azoR ((Acyl-carrier protein) phosphodiesterase); Sde_3745 (LysR, substrate-binding)
Mixed, incl. Benzene-containing compound metabolic process, and Mechanosensitive ion channel MscS, archaea/bacteria type: Sde_0137 (Hypothetical protein); Sde_0141 (Hypothetical protein); Sde_0246 (MscS Mechanosensitive ion channel); Sde_0300 (Hypothetical protein); Sde_0301 (Hypothetical protein); Sde_0302 (NADPH-dependent FMN reductase); Sde_0303 (Hypothetical protein); Sde_2770 (Uracil-DNA glycosylase superfamily); Sde_2771 (Conserved hypothetical protein); Sde_2772 (Conserved hypothetical protein); Sde_2773 (Protein of unknown function DUF6, transmembrane); Sde_2774 (LysR, substrate-binding); Sde_2775 (Putative cyclase); Sde_2776 (Nitroreductase); Sde_2777 (Integrase, catalytic region); Sde_3471 (Conserved hypothetical protein); Sde_3472 (MscS Mechanosensitive ion channel)
